Organism: Streptomyces davaonensis JCM 4913. Proteins placed by automatic annotation (unreviewed entries).

Sub-pathway: S-adenosyl-L-methionine from L-methionine
Step 1 of 1: methionine adenosyltransferase (EC 2.5.1.6). Genes: metK (BN159_7112, K4R5E4)
  L-methionine + ATP + H2O = S-adenosyl-L-methionine + phosphate + diphosphate [RHEA:21080]

Pathway: S-adenosyl-L-methionine biosynthesis (amino-acid biosynthesis) in Streptomyces davaonensis JCM 4913.
